Organism: Pisum sativum
Source: MapMan bin assignment (PLAZA 5.0)

Subgroup 1 (4):
Psat2g011400, Psat5g179280, Psat5g251920, Psat7g154160

Subgroup 2 (2):
Psat4g213840, Psat1g000760

MapMan bin: Protein biosynthesis > translation initiation > Pre-Initiation Complex (PIC) module > eIF1 PIC assembly factor activity
Identifier: 17.4.1.1
Parent bin: Protein biosynthesis > translation initiation > Pre-Initiation Complex (PIC) module
Child terms with annotated genes: Protein biosynthesis > translation initiation > Pre-Initiation Complex (PIC) module > eIF1 PIC assembly factor activity > assembly factor (eIF1) (4); Protein biosynthesis > translation initiation > Pre-Initiation Complex (PIC) module > eIF1 PIC assembly factor activity > assembly factor (eIF1A) (2)
